# Protein biosynthesis > organelle machinery > translation elongation > elongation factor (EF-Tu)

Organism: Populus trichocarpa
Source: MapMan bin assignment (PLAZA 5.0)

Genes assigned to this bin (4):
- LOC7478071 (elongation factor Tu, chloroplastic)
- LOC7479258 (elongation factor Tu, chloroplastic)
- LOC7481461 (elongation factor Tu, mitochondrial)
- LOC7457990 (elongation factor Tu, mitochondrial)

Identifier: 17.7.4.1
Parent bin: Protein biosynthesis > organelle machinery > translation elongation
